Clusters of the STRING functional association network
Organism: Oryza nivara
Each line gives the genes, then the name.

A0A0E0FZS1, A0A0E0GGH3, A0A0E0GKB1, A0A0E0GSH2, A0A0E0HLW6, A0A0E0HTU4, A0A0E0I2W3, A0A0E0IAP4, A0A0E0ILF0, A0A0E0IYZ9 -> Mixed, incl. Ribosomal protein S8 superfamily, and 30S ribosomal protein S17
A0A0E0GKB1, A0A0E0GSH2, A0A0E0IAP4, A0A0E0ILF0, A0A0E0IYZ9 -> Mixed, incl. 30S ribosomal protein S17, and Ribosomal protein S13/S18
A0A0E0FHH8, A0A0E0HLP0, rps8, rps11, rps4 -> Mixed, incl. Ribosomal S11, conserved site, and Bacterial RNA polymerase, alpha chain C terminal domain
A0A0E0FNB5, A0A0E0FR33, A0A0E0FZT7, A0A0E0GR02, A0A0E0GUA2, A0A0E0H9D6, A0A0E0HAC1, A0A0E0HFK7, A0A0E0HPD0, A0A0E0IEE6, A0A0E0IGZ4, A0A0E0IKH2, A0A0E0IUS1, A0A0E0J8K2, rps19-A, rps15-A, rps12, rps7-A, rps18, rps14, rps2-2, rps16 -> Organellar ribosome, and rRNA-binding
A0A0E0FR33, A0A0E0FZT7, A0A0E0GR02, A0A0E0GUA2, A0A0E0HPD0, A0A0E0IEE6, A0A0E0IGZ4, rps19-A, rps15-A, rps12, rps7-A, rps18, rps14, rps2-2, rps16 -> Organellar small ribosomal subunit, and rRNA-binding
A0A0E0FR33, A0A0E0FZT7, A0A0E0GUA2, A0A0E0IEE6, rps12, rps7-A, rps18, rps14, rps2-2, rps16 -> Organellar small ribosomal subunit, and rRNA-binding
A0A0E0GUA2, rps12, rps7-A, rps2-2, rps16 -> Mixed, incl. Plastid ribosome, and Ribosomal protein S2, bacteria/mitochondria/plastid
A0A0E0G7U5, A0A0E0GJQ8, A0A0E0GYW6, A0A0E0I9X6, A0A0E0IMD1 -> threonyl-tRNA aminoacylation, and Tim44-like domain
A0A0E0FTT1, A0A0E0FWS9, A0A0E0FZ20, A0A0E0G1R8, A0A0E0H366, A0A0E0HGR9, A0A0E0HNM9, A0A0E0HQF9, A0A0E0IDF4, A0A0E0IER8, A0A0E0IIX1, A0A0E0IYF9 -> 7S RNA binding, and Signal recognition particle receptor complex
A0A0E0FWS9, A0A0E0HNM9, A0A0E0HQF9, A0A0E0IIX1, A0A0E0IYF9 -> 7S RNA binding
A0A0E0FFI1, A0A0E0FHH4, A0A0E0FIY8, A0A0E0FL92, A0A0E0FQJ3, A0A0E0FUC6, A0A0E0G0C3, A0A0E0G0C4, A0A0E0G0D5, A0A0E0G591, A0A0E0GAQ5, A0A0E0GCY4, A0A0E0GDV1, A0A0E0GDV2, A0A0E0GEQ0, A0A0E0GHS6, A0A0E0GL74, A0A0E0GLZ1, A0A0E0GPR9, A0A0E0GQK2, A0A0E0GQL1, A0A0E0GWZ9, A0A0E0H2I8, A0A0E0H6A9, A0A0E0H8B6, A0A0E0HB86, A0A0E0HBJ9, A0A0E0HC88, A0A0E0HC89, A0A0E0HC92, A0A0E0HGC4, A0A0E0HGF1, A0A0E0HII8, A0A0E0HK70, A0A0E0HQG0, A0A0E0HUV5, A0A0E0HW83, A0A0E0HX28, A0A0E0HY64, A0A0E0HZQ3, A0A0E0I0L0, A0A0E0I192, A0A0E0I5I9, A0A0E0I5R6, A0A0E0I621, A0A0E0IJ42, A0A0E0IRQ3, A0A0E0IWR8, A0A0E0J407, A0A0E0J4A4, A0A0E0J7G1, A0A0E0JAC0, A0A0E0JAL6, A0A0E0JC65, A0A0E0JC70, A0A0E0JC76, A0A0E0JCJ6 -> Formation of cytoplasmic translation initiation complex, and Recycling of eIF2:GDP
A0A0E0FFI1, A0A0E0FHH4, A0A0E0FIY8, A0A0E0FL92, A0A0E0FQJ3, A0A0E0FUC6, A0A0E0G0C3, A0A0E0G0C4, A0A0E0G0D5, A0A0E0G591, A0A0E0GDV1, A0A0E0GDV2, A0A0E0GHS6, A0A0E0GWZ9, A0A0E0H6A9, A0A0E0H8B6, A0A0E0HB86, A0A0E0HBJ9, A0A0E0HC88, A0A0E0HC89, A0A0E0HC92, A0A0E0HGC4, A0A0E0HGF1, A0A0E0HII8, A0A0E0HK70, A0A0E0HQG0, A0A0E0HUV5, A0A0E0HW83, A0A0E0HX28, A0A0E0HY64, A0A0E0HZQ3, A0A0E0I0L0, A0A0E0I192, A0A0E0IJ42, A0A0E0IWR8, A0A0E0J407, A0A0E0JAC0, A0A0E0JC65, A0A0E0JC70 -> Formation of cytoplasmic translation initiation complex, and STAMBP/STALP-like, MPN domain
A0A0E0FFI1, A0A0E0FHH4, A0A0E0FIY8, A0A0E0FUC6, A0A0E0G0C3, A0A0E0G0C4, A0A0E0G0D5, A0A0E0G591, A0A0E0GDV1, A0A0E0GDV2, A0A0E0GHS6, A0A0E0GWZ9, A0A0E0H6A9, A0A0E0H8B6, A0A0E0HB86, A0A0E0HBJ9, A0A0E0HGC4, A0A0E0HGF1, A0A0E0HII8, A0A0E0HK70, A0A0E0HQG0, A0A0E0HUV5, A0A0E0HW83, A0A0E0HX28, A0A0E0HY64, A0A0E0I0L0, A0A0E0I192, A0A0E0IJ42, A0A0E0IWR8, A0A0E0J407, A0A0E0JC70 -> Formation of cytoplasmic translation initiation complex, and Eukaryotic translation initiation factor SUI1
A0A0E0FFI1, A0A0E0FHH4, A0A0E0FIY8, A0A0E0FUC6, A0A0E0G0C3, A0A0E0G0D5, A0A0E0G591, A0A0E0GDV1, A0A0E0GDV2, A0A0E0GHS6, A0A0E0GWZ9, A0A0E0H8B6, A0A0E0HB86, A0A0E0HGC4, A0A0E0HGF1, A0A0E0HII8, A0A0E0HQG0, A0A0E0HUV5, A0A0E0HW83, A0A0E0HX28, A0A0E0HY64, A0A0E0I0L0, A0A0E0IJ42, A0A0E0IWR8, A0A0E0J407 -> Eukaryotic 43S preinitiation complex, and Eukaryotic translation initiation factor SUI1
A0A0E0FFI1, A0A0E0FHH4, A0A0E0FUC6, A0A0E0G591, A0A0E0GDV1, A0A0E0GHS6, A0A0E0GWZ9, A0A0E0H8B6, A0A0E0HB86, A0A0E0HGC4, A0A0E0HGF1, A0A0E0HII8, A0A0E0HQG0, A0A0E0HW83, A0A0E0HY64, A0A0E0I0L0, A0A0E0IJ42, A0A0E0IWR8 -> Initiation factor, and Eukaryotic translation initiation factor SUI1
A0A0E0FFI1, A0A0E0FHH4, A0A0E0GHS6, A0A0E0GWZ9, A0A0E0H8B6, A0A0E0HB86, A0A0E0HGC4, A0A0E0HII8, A0A0E0HW83, A0A0E0HY64, A0A0E0IJ42, A0A0E0IWR8 -> Eukaryotic 43S preinitiation complex
A0A0E0FFI1, A0A0E0GHS6, A0A0E0GWZ9, A0A0E0H8B6, A0A0E0HII8, A0A0E0IJ42, A0A0E0IWR8 -> Mixed, incl. Eukaryotic translation initiation factor 3 complex, eIF3m, and Eukaryotic translation initiation factor eIF2A
A0A0E0FUC6, A0A0E0G591, A0A0E0HGF1, A0A0E0HQG0, A0A0E0I0L0 -> Eukaryotic translation initiation factor SUI1, and Translation initiation factor 1A (eIF-1A), conserved site
A0A0E0FIY8, A0A0E0G0D5, A0A0E0GDV2, A0A0E0HX28, A0A0E0J407 -> Eukaryotic 43S preinitiation complex
A0A0E0G0C4, A0A0E0HBJ9, A0A0E0HK70, A0A0E0I192, A0A0E0JC70 -> Mixed, incl. ARC6, IMS domain, and Eukaryotic initiation factor eIF2 binding
A0A0E0FJ66, A0A0E0FN43, A0A0E0FYY9, A0A0E0G1X5, A0A0E0G4F6, A0A0E0G4G0, A0A0E0G6L0, A0A0E0G6L1, A0A0E0GCT0, A0A0E0GJ85, A0A0E0GLH3, A0A0E0GQ99, A0A0E0GQU6, A0A0E0GSW1, A0A0E0GVJ8, A0A0E0H5P9, A0A0E0HCT7, A0A0E0HGW1, A0A0E0HKT8, A0A0E0HS56, A0A0E0HUT7, A0A0E0HY83, A0A0E0I0N0, A0A0E0I2B9, A0A0E0IEN0, A0A0E0IJG3, A0A0E0ILR0, A0A0E0IXU7, A0A0E0IXW2, A0A0E0J3H9, A0A0E0J6A0, A0A0E0J6F5, A0A0E0J6H0, A0A0E0J8M5, A0A0E0J9U6 -> Muscle contraction, and EF-hand, calcium binding motif
A0A0E0FJ66, A0A0E0FN43, A0A0E0G1X5, A0A0E0G4F6, A0A0E0G4G0, A0A0E0G6L0, A0A0E0G6L1, A0A0E0GCT0, A0A0E0GJ85, A0A0E0GLH3, A0A0E0GQ99, A0A0E0GSW1, A0A0E0GVJ8, A0A0E0H5P9, A0A0E0HCT7, A0A0E0HKT8, A0A0E0HS56, A0A0E0HUT7, A0A0E0HY83, A0A0E0I2B9, A0A0E0IEN0, A0A0E0IJG3, A0A0E0ILR0, A0A0E0IXU7, A0A0E0IXW2, A0A0E0J3H9, A0A0E0J6A0, A0A0E0J6H0, A0A0E0J8M5, A0A0E0J9U6 -> Muscle contraction, and EF-hand, calcium binding motif
A0A0E0GAQ5, A0A0E0GEQ0, A0A0E0GL74, A0A0E0GLZ1, A0A0E0GPR9, A0A0E0I5R6, A0A0E0I621, A0A0E0IRQ3, A0A0E0J4A4, A0A0E0J7G1, A0A0E0JAL6, A0A0E0JC76, A0A0E0JCJ6 -> Recycling of eIF2:GDP
A0A0E0GEQ0, A0A0E0GPR9, A0A0E0IRQ3, A0A0E0JAL6, A0A0E0JCJ6 -> Eukaryotic translation initiation factor 2B complex
A0A0E0FJ66, A0A0E0G1X5, A0A0E0G4F6, A0A0E0G4G0, A0A0E0G6L0, A0A0E0GCT0, A0A0E0GLH3, A0A0E0GQ99, A0A0E0GSW1, A0A0E0GVJ8, A0A0E0H5P9, A0A0E0HKT8, A0A0E0HUT7, A0A0E0HY83, A0A0E0I2B9, A0A0E0IEN0, A0A0E0IJG3, A0A0E0ILR0, A0A0E0IXU7, A0A0E0IXW2, A0A0E0J3H9, A0A0E0J6A0, A0A0E0J6H0, A0A0E0J8M5, A0A0E0J9U6 -> Muscle contraction, and EF-hand, calcium binding motif
A0A0E0GAQ5, A0A0E0GL74, A0A0E0I5R6, A0A0E0J4A4, A0A0E0JC76 -> Eukaryotic translation initiation factor 2 complex, and Initiation factor 2B-like, C-terminal
A0A0E0FJ66, A0A0E0G4G0, A0A0E0GCT0, A0A0E0GLH3, A0A0E0GSW1, A0A0E0GVJ8, A0A0E0HKT8, A0A0E0HUT7, A0A0E0HY83, A0A0E0I2B9, A0A0E0IEN0, A0A0E0IJG3, A0A0E0ILR0, A0A0E0IXU7, A0A0E0J3H9, A0A0E0J6H0, A0A0E0J8M5 -> Mixed, incl. Protein MAINTENANCE OF MERISTEMS-like, and Smooth Muscle Contraction
A0A0E0FHP3, A0A0E0FT13, A0A0E0FTS4, A0A0E0FUA9, A0A0E0FWS5, A0A0E0G037, A0A0E0G916, A0A0E0GE85, A0A0E0GN00, A0A0E0GQK3, A0A0E0GZC2, A0A0E0H860, A0A0E0HAV0, A0A0E0HLB4, A0A0E0HWY1, A0A0E0HX66, A0A0E0I2N2, A0A0E0I4K4, A0A0E0I6D9, A0A0E0ID22, A0A0E0IK17, A0A0E0J5G1, A0A0E0JAH6 -> Mixed, incl. Preribosome, small subunit precursor, and Ribosomal protein S4/S9 N-terminal domain
A0A0E0FTS4, A0A0E0FUA9, A0A0E0FWS5, A0A0E0G037, A0A0E0G916, A0A0E0GE85, A0A0E0GN00, A0A0E0GQK3, A0A0E0GZC2, A0A0E0H860, A0A0E0HWY1, A0A0E0HX66, A0A0E0I4K4, A0A0E0I6D9, A0A0E0ID22, A0A0E0IK17, A0A0E0J5G1, A0A0E0JAH6 -> Mixed, incl. Preribosome, small subunit precursor, and Ribosomal protein S4/S9 N-terminal domain
A0A0E0FUA9, A0A0E0FWS5, A0A0E0G037, A0A0E0G916, A0A0E0GE85, A0A0E0GN00, A0A0E0H860, A0A0E0HWY1, A0A0E0I4K4, A0A0E0I6D9, A0A0E0IK17, A0A0E0J5G1, A0A0E0JAH6 -> Mixed, incl. Preribosome, small subunit precursor, and Ribosomal protein S4/S9 N-terminal domain
A0A0E0FJ66, A0A0E0G4G0, A0A0E0GLH3, A0A0E0GVJ8, A0A0E0HKT8, A0A0E0HUT7, A0A0E0I2B9, A0A0E0IJG3, A0A0E0ILR0, A0A0E0IXU7, A0A0E0J3H9 -> Mixed, incl. Protein MAINTENANCE OF MERISTEMS-like, and Smooth Muscle Contraction
A0A0E0FUA9, A0A0E0FWS5, A0A0E0G037, A0A0E0G916, A0A0E0HWY1 -> RIO kinase, and Low temperature viability protein Ltv1
A0A0E0GE85, A0A0E0I4K4, A0A0E0IK17, A0A0E0J5G1, A0A0E0JAH6 -> Mixed, incl. S4 domain, and rRNA (guanine-N7)-methylation
A0A0E0GLH3, A0A0E0GVJ8, A0A0E0HUT7, A0A0E0IJG3, A0A0E0ILR0, A0A0E0IXU7 -> Mixed, incl. Protein MAINTENANCE OF MERISTEMS-like, and Smooth Muscle Contraction
A0A0E0FN60, A0A0E0FVE6, A0A0E0GF73, A0A0E0GSZ6, A0A0E0HD91, A0A0E0I4D1 -> Mixed, incl. GDP binding, and ZC3H15/TMA46 family, C-terminal
A0A0E0IPT0, A0A0E0ITR6, A0A0E0ITZ4, A0A0E0IXC3, A0A0E0JCQ7 -> Peptidyl-lysine modification to peptidyl-hypusine, and Hypusine
A0A0E0FYK7, A0A0E0G6A7, A0A0E0GF37, A0A0E0GSG3, A0A0E0GVT4, A0A0E0GYB3, A0A0E0H3B3, A0A0E0H3B4, A0A0E0HDM1, A0A0E0I131, A0A0E0I300, A0A0E0I478, A0A0E0I6K0, A0A0E0IA03, A0A0E0IB77, A0A0E0IX35, A0A0E0J7S0 -> Eukaryotic Translation Termination, and Nonsense-mediated mRNA decay protein Nmd2/UPF2
A0A0E0FYK7, A0A0E0G6A7, A0A0E0GSG3, A0A0E0GVT4, A0A0E0GYB3, A0A0E0HDM1, A0A0E0I300, A0A0E0I478, A0A0E0IB77, A0A0E0IX35, A0A0E0J7S0 -> Eukaryotic Translation Termination
A0A0E0GVT4, A0A0E0GYB3, A0A0E0HDM1, A0A0E0I300, A0A0E0I478 -> Eukaryotic Translation Termination
A0A0E0GF37, A0A0E0H3B3, A0A0E0I131, A0A0E0I6K0, A0A0E0IA03 -> Mixed, incl. Up-frameshift suppressor 2 , and Telomerase RNA binding
